A KEGG organism pathway
Organism: Frieseomelitta varia (Eukaryotes > Animals > Insects > Hymenoptera)
Derived from the reference map by orthology, which does not show that the pathway is active here.

Interactions and regulation (reference wiring, genes placed by orthology):
ds indirectly activates the complex of kibra + Mer.
ft indirectly activates the complex of kibra + Mer.
122528156 [CSNK1E] indirectly activates the complex of kibra + Mer.
kibra indirectly activates the complex of 122537271 [SAV1] + hpo.
Rassf inhibits hpo.
hpo activates wts and mats by phosphorylation.
wts inhibits yki by phosphorylation.
jub inhibits 122537271 [SAV1] and wts.
yki binds scalloped.
ds indirectly activates the complex of kibra + Mer + 122530430 [EX].
ft indirectly activates the complex of kibra + Mer + 122530430 [EX].
122528156 [CSNK1E] indirectly activates the complex of kibra + Mer + 122530430 [EX].
kibra indirectly activates the complex of 122537271 [SAV1] + hpo.
wts inhibits yki.
Pak3 indirectly activates scalloped.

Genes:
ds (122530312): protein dachsous isoform X1 [K16507]
ft (122538819): cadherin-related tumor suppressor [K16669]
122528156: casein kinase I-like isoform X1 [K08960; EC 2.7.11.1]
Mer (122527119): merlin isoform X1 [K16684]
kibra (122527820): protein kibra isoform X1 [K16685]
hpo (122528219): serine/threonine-protein kinase 3 isoform X1 [K04412]
122537271: protein salvador homolog 1-like isoform X1 [K16686]
wts (122528458): serine/threonine-protein kinase Warts [K08791; EC 2.7.11.1]
mats (122534524): MOB kinase activator-like 1 [K06685]
jub (122531145): LIM domain-containing protein jub isoform X1 [K16682]
yki (122528221): transcriptional coactivator YAP1-A [K16687]
scalloped (122537021): transcriptional enhancer factor TEF-1 [K09448]
122530430: protein expanded-like [K16683]
Rassf (122530024): uncharacterized protein LOC122530024 [K09851]
Pak3 (122535640): serine/threonine-protein kinase PAK 2 [K04409; EC 2.7.11.1]

The pathway described above: Hippo signaling pathway - multiple species - Frieseomelitta varia
KEGG pathway fvi04392
Class: Environmental Information Processing > Signal transduction
